Organism: Micromonospora carbonacea. Proteins placed by automatic annotation (unreviewed entries).

Sub-pathway: pyridoxal 5'-phosphate from pyridoxine 5'-phosphate
Step 1 of 1: pyridoxal 5'-phosphate synthase (EC 1.4.3.5). Genes: pdxH (GA0070563_106322, A0A1C4YPH2)
  pyridoxine 5'-phosphate + O2 = pyridoxal 5'-phosphate + H2O2 [RHEA:15149]
  pyridoxamine 5'-phosphate + O2 + H2O = pyridoxal 5'-phosphate + H2O2 + NH4(+) [RHEA:15817]

Pathway: pyridoxal 5'-phosphate salvage (cofactor metabolism) in Micromonospora carbonacea.
